One subsystem of Haecon_GEMv03 (haecon-GEM), a genome-scale metabolic model of Haemonchus contortus: 3575 reactions and 234 genes (part 5 of 16).

715. MAR05719
   cysteine [extracellular] + Na+ [extracellular] + threonine [cytosol] -> cysteine [cytosol] + Na+ [cytosol] + threonine [extracellular]
   Genes: V3C99_004581
   Evidence: PMID 14770309, 14770310

716. MAR05775
   cysteine [cytosol] + Na+ [extracellular] + valine [extracellular] -> cysteine [extracellular] + Na+ [cytosol] + valine [cytosol]
   Genes: V3C99_004581
   Evidence: PMID 14770309, 14770310

717. MAR05720
   cysteine [extracellular] + homoserine [cytosol] + Na+ [extracellular] -> cysteine [cytosol] + homoserine [extracellular] + Na+ [cytosol]
   Genes: V3C99_004581
   Evidence: PMID 14770309, 14770310

718. MAR05790
   cysteine [cytosol] + Na+ [extracellular] + threonine [extracellular] -> cysteine [extracellular] + Na+ [cytosol] + threonine [cytosol]
   Genes: V3C99_004581
   Evidence: PMID 14770309, 14770310

719. MAR05721
   cysteine [extracellular] + isoleucine [cytosol] + Na+ [extracellular] -> cysteine [cytosol] + isoleucine [extracellular] + Na+ [cytosol]
   Genes: V3C99_004581
   Evidence: PMID 14770309, 14770310

720. MAR05805
   cysteine [cytosol] + homoserine [extracellular] + Na+ [extracellular] -> cysteine [extracellular] + homoserine [cytosol] + Na+ [cytosol]
   Genes: V3C99_004581
   Evidence: PMID 14770309, 14770310

721. MAR05867
   cysteine [extracellular] + lysine [cytosol] + Na+ [extracellular] -> cysteine [cytosol] + lysine [extracellular] + Na+ [cytosol]
   Genes: V3C99_004581
   Evidence: PMID 14770309, 14770310

722. MAR05820
   cysteine [cytosol] + isoleucine [extracellular] + Na+ [extracellular] -> cysteine [extracellular] + isoleucine [cytosol] + Na+ [cytosol]
   Genes: V3C99_004581
   Evidence: PMID 14770309, 14770310

723. MAR05869
   cysteine [extracellular] + Na+ [extracellular] + ornithine [cytosol] -> cysteine [cytosol] + Na+ [cytosol] + ornithine [extracellular]
   Genes: V3C99_004581
   Evidence: PMID 14770309, 14770310

724. MAR05915
   cysteine [cytosol] + lysine [extracellular] -> cysteine [extracellular] + lysine [cytosol]
   Genes: (V3C99_009916 or V3C99_011790) and V3C99_004581
   Evidence: PMID 14770309, 14770310

725. MAR05870
   cysteine [extracellular] + histidine [cytosol] + Na+ [extracellular] -> cysteine [cytosol] + histidine [extracellular] + Na+ [cytosol]
   Genes: V3C99_004581
   Evidence: PMID 14770309, 14770310

726. MAR05947
   cysteine [cytosol] + ornithine [extracellular] -> cysteine [extracellular] + ornithine [cytosol]
   Genes: (V3C99_009916 or V3C99_011790) and V3C99_004581
   Evidence: PMID 14770309, 14770310

727. MAR06377
   cysteine [extracellular] + Na+ [extracellular] -> cysteine [cytosol] + Na+ [cytosol]
   Genes: V3C99_017463
   Evidence: PMID 12845534, 10823827, 11452978, 15632147

728. MAR05963
   cysteine [cytosol] + histidine [extracellular] -> cysteine [extracellular] + histidine [cytosol]
   Genes: (V3C99_009916 or V3C99_011790) and V3C99_004581
   Evidence: PMID 14770309, 14770310

729. Cysteine Transport by B0At3
   chloride [extracellular] + cysteine [extracellular] + Na+ [extracellular] -> chloride [cytosol] + cysteine [cytosol] + Na+ [cytosol]
   Genes: V3C99_017463

730. MAR05121
   cysteine [cytosol] -> cysteine [mitochondria]
   Evidence: PMID 911815, 12930836, 16288981

731. MAR05070
   histidine [cytosol] <-> histidine [extracellular]
   Genes: V3C99_000117 or V3C99_004581 or V3C99_007156 or V3C99_011188 or V3C99_013404
   Evidence: PMID 14770310, 11004451, 15465786, 16082501, 17466261, 7718542, 10049700, 10072483, 10391915, 10574970, 11311135, 11389679, 11557028, 11564694, 11742812, 11827462, 12117417, 12824232, 14574404, 7690540, 9751058, 9759917, 12883891, 16288981, 1904693, 4424190, 6432599, 9868191

732. MAR05580
   histidine [cytosol] + lysine [extracellular] <-> histidine [extracellular] + lysine [cytosol]
   Genes: V3C99_004581 or V3C99_007156
   Evidence: PMID 14770309, 14770310

733. MAR05585
   histidine [cytosol] + ornithine [extracellular] <-> histidine [extracellular] + ornithine [cytosol]
   Genes: V3C99_004581 or V3C99_007156
   Evidence: PMID 14770309, 14770310

734. MAR05955
   glycine [cytosol] + histidine [extracellular] -> glycine [extracellular] + histidine [cytosol]
   Genes: (V3C99_009916 or V3C99_011790) and V3C99_004581
   Evidence: PMID 14770309, 14770310

735. MAR05589
   glycine [extracellular] + Na+ [extracellular] + serine [cytosol] -> glycine [cytosol] + Na+ [cytosol] + serine [extracellular]
   Genes: V3C99_004581 or V3C99_007156
   Evidence: PMID 14770309, 14770310

736. MAR05632
   glycine [cytosol] + Na+ [extracellular] + serine [extracellular] -> glycine [extracellular] + Na+ [cytosol] + serine [cytosol]
   Genes: V3C99_004581 or V3C99_007156
   Evidence: PMID 14770309, 14770310

737. MAR05590
   glycine [extracellular] + methionine [cytosol] + Na+ [extracellular] -> glycine [cytosol] + methionine [extracellular] + Na+ [cytosol]
   Genes: V3C99_004581 or V3C99_007156
   Evidence: PMID 14770309, 14770310

738. MAR05647
   glycine [cytosol] + methionine [extracellular] + Na+ [extracellular] -> glycine [extracellular] + methionine [cytosol] + Na+ [cytosol]
   Genes: V3C99_004581 or V3C99_007156
   Evidence: PMID 14770309, 14770310

739. MAR05591
   glycine [extracellular] + Na+ [extracellular] + tryptophan [cytosol] -> glycine [cytosol] + Na+ [cytosol] + tryptophan [extracellular]
   Genes: V3C99_004581 or V3C99_007156
   Evidence: PMID 14770309, 14770310

740. MAR05662
   glycine [cytosol] + Na+ [extracellular] + tryptophan [extracellular] -> glycine [extracellular] + Na+ [cytosol] + tryptophan [cytosol]
   Genes: V3C99_004581 or V3C99_007156
   Evidence: PMID 14770309, 14770310

741. MAR05592
   glycine [extracellular] + Na+ [extracellular] + phenylalanine [cytosol] -> glycine [cytosol] + Na+ [cytosol] + phenylalanine [extracellular]
   Genes: V3C99_004581 or V3C99_007156
   Evidence: PMID 14770309, 14770310

742. MAR05677
   glycine [cytosol] + Na+ [extracellular] + phenylalanine [extracellular] -> glycine [extracellular] + Na+ [cytosol] + phenylalanine [cytosol]
   Genes: V3C99_004581
   Evidence: PMID 14770309, 14770310

743. MAR05593
   glycine [extracellular] + Na+ [extracellular] + tyrosine [cytosol] -> glycine [cytosol] + Na+ [cytosol] + tyrosine [extracellular]
   Genes: V3C99_004581 or V3C99_007156
   Evidence: PMID 14770309, 14770310

744. MAR05692
   glycine [cytosol] + Na+ [extracellular] + tyrosine [extracellular] -> glycine [extracellular] + Na+ [cytosol] + tyrosine [cytosol]
   Genes: V3C99_004581
   Evidence: PMID 14770309, 14770310

745. MAR05595
   glycine [extracellular] + leucine [cytosol] + Na+ [extracellular] -> glycine [cytosol] + leucine [extracellular] + Na+ [cytosol]
   Genes: V3C99_004581 or V3C99_007156
   Evidence: PMID 14770309, 14770310

746. MAR05722
   glycine [cytosol] + leucine [extracellular] + Na+ [extracellular] -> glycine [extracellular] + leucine [cytosol] + Na+ [cytosol]
   Genes: V3C99_004581
   Evidence: PMID 14770309, 14770310

747. MAR05596
   glycine [extracellular] + Na+ [extracellular] + proline [cytosol] -> glycine [cytosol] + Na+ [cytosol] + proline [extracellular]
   Genes: V3C99_004581 or V3C99_007156
   Evidence: PMID 14770309, 14770310

748. MAR05737
   glycine [cytosol] + Na+ [extracellular] + proline [extracellular] -> glycine [extracellular] + Na+ [cytosol] + proline [cytosol]
   Genes: V3C99_004581
   Evidence: PMID 14770309, 14770310

749. MAR05598
   glycine [extracellular] + Na+ [extracellular] + valine [cytosol] -> glycine [cytosol] + Na+ [cytosol] + valine [extracellular]
   Genes: V3C99_004581 or V3C99_007156
   Evidence: PMID 14770309, 14770310

750. MAR05767
   glycine [cytosol] + Na+ [extracellular] + valine [extracellular] -> glycine [extracellular] + Na+ [cytosol] + valine [cytosol]
   Genes: V3C99_004581
   Evidence: PMID 14770309, 14770310

751. MAR05599
   glycine [extracellular] + Na+ [extracellular] + threonine [cytosol] -> glycine [cytosol] + Na+ [cytosol] + threonine [extracellular]
   Genes: V3C99_004581 or V3C99_007156
   Evidence: PMID 14770309, 14770310

752. MAR05782
   glycine [cytosol] + Na+ [extracellular] + threonine [extracellular] -> glycine [extracellular] + Na+ [cytosol] + threonine [cytosol]
   Genes: V3C99_004581
   Evidence: PMID 14770309, 14770310

753. MAR05600
   glycine [extracellular] + homoserine [cytosol] + Na+ [extracellular] -> glycine [cytosol] + homoserine [extracellular] + Na+ [cytosol]
   Genes: V3C99_004581 or V3C99_007156
   Evidence: PMID 14770309, 14770310

754. MAR05797
   glycine [cytosol] + homoserine [extracellular] + Na+ [extracellular] -> glycine [extracellular] + homoserine [cytosol] + Na+ [cytosol]
   Genes: V3C99_004581
   Evidence: PMID 14770309, 14770310

755. MAR05601
   glycine [extracellular] + isoleucine [cytosol] + Na+ [extracellular] -> glycine [cytosol] + isoleucine [extracellular] + Na+ [cytosol]
   Genes: V3C99_004581 or V3C99_007156
   Evidence: PMID 14770309, 14770310

756. MAR05812
   glycine [cytosol] + isoleucine [extracellular] + Na+ [extracellular] -> glycine [extracellular] + isoleucine [cytosol] + Na+ [cytosol]
   Genes: V3C99_004581
   Evidence: PMID 14770309, 14770310

757. MAR05827
   glycine [extracellular] + lysine [cytosol] + Na+ [extracellular] -> glycine [cytosol] + lysine [extracellular] + Na+ [cytosol]
   Genes: V3C99_004581
   Evidence: PMID 14770309, 14770310

758. MAR05907
   glycine [cytosol] + lysine [extracellular] -> glycine [extracellular] + lysine [cytosol]
   Genes: (V3C99_009916 or V3C99_011790) and V3C99_004581
   Evidence: PMID 14770309, 14770310

759. MAR05829
   glycine [extracellular] + Na+ [extracellular] + ornithine [cytosol] -> glycine [cytosol] + Na+ [cytosol] + ornithine [extracellular]
   Genes: V3C99_004581
   Evidence: PMID 14770309, 14770310

760. MAR05939
   glycine [cytosol] + ornithine [extracellular] -> glycine [extracellular] + ornithine [cytosol]
   Genes: (V3C99_009916 or V3C99_011790) and V3C99_004581
   Evidence: PMID 14770309, 14770310

761. MAR05830
   glycine [extracellular] + histidine [cytosol] + Na+ [extracellular] -> glycine [cytosol] + histidine [extracellular] + Na+ [cytosol]
   Genes: V3C99_004581
   Evidence: PMID 14770309, 14770310

762. MAR07737
   ATP [cytosol] + 3 glycine [cytosol] + H2O [cytosol] -> ADP [cytosol] + 3 glycine [extracellular] + H+ [cytosol] + Pi [cytosol]
   Genes: V3C99_000700

763. MAR06371
   glycine [extracellular] + H+ [extracellular] -> glycine [cytosol] + H+ [cytosol]
   Genes: V3C99_000117
   Evidence: PMID 12748860

764. MAR03848
   glycine [cytosol] <-> glycine [peroxisome]

765. Transport of Glycine   via Proton Symport, Reversible, Lysosomal, EC 2.7.1.31
   glycine [lysosome] + H+ [lysosome] <-> glycine [cytosol] + H+ [cytosol]
   Genes: V3C99_000117
   Evidence: PMID 11390972, 11959859

766. Secretion of Glycine  via Secretory Vesicle (ATP Driven)
   ATP [cytosol] + glycine [cytosol] + H2O [cytosol] -> ADP [cytosol] + glycine [extracellular] + H+ [cytosol] + Pi [cytosol]
   Genes: V3C99_000700
   Evidence: PMID 12750892, 15383652

767. Hydrolysis of Glycylycine for Uptake
   H2O + Glycyl-Glycine <-> 2 glycine  (cytosol)
   Genes: V3C99_015651 or V3C99_017660
   Evidence: PMID 6993048, 4652039, 4919261, 20178671, 12473676

768. Hydrolysis of Glycylproline
   H2O + L-Prolinylglycine <-> glycine + proline  (cytosol)
   Genes: V3C99_003364 or V3C99_003365
   Evidence: PMID 15552267

769. Hydrolysis of Leucylglycine
   H2O + Leucyl-Glycine <-> glycine + leucine  (cytosol)
   Note: most probable reaction. added during gap filling.

770. Hydrolysis of Glycylleucine
   H2O + Glycylleucine <-> glycine + leucine  (cytosol)
   Genes: V3C99_015651 or V3C99_017660
   Evidence: PMID 4074331, 964683

771. Hydrolysis of Prolylglycine
   H2O + Glycylproline <-> glycine + proline  (cytosol)
   Genes: V3C99_003364 or V3C99_003365
   Evidence: PMID 14580160, 2317925, 18340504, 5817414

772. MAR05506
   proline [cytosol] + serine [extracellular] <-> proline [extracellular] + serine [cytosol]
   Genes: V3C99_004581 or V3C99_007156
   Evidence: PMID 14770309, 14770310

773. MAR05517
   methionine [cytosol] + proline [extracellular] <-> methionine [extracellular] + proline [cytosol]
   Genes: V3C99_004581 or V3C99_007156
   Evidence: PMID 14770309, 14770310

774. MAR05324
   methionine [extracellular] + Na+ [extracellular] -> methionine [cytosol] + Na+ [cytosol]
   Genes: V3C99_017463
   Evidence: PMID 12845534

775. MAR05073
   methionine [cytosol] -> methionine [extracellular]
   Genes: V3C99_000117 or V3C99_004581 or V3C99_007156 or V3C99_011188 or V3C99_013404
   Evidence: PMID 12930836, 16288981, 911815, 10049700, 10574970, 11389679, 11557028, 11564694, 12824232, 14574404

776. MAR05500
   methionine [cytosol] + serine [extracellular] <-> methionine [extracellular] + serine [cytosol]
   Genes: V3C99_004581 or V3C99_007156
   Evidence: PMID 14770309, 14770310

777. MAR05512
   methionine [cytosol] + tryptophan [extracellular] <-> methionine [extracellular] + tryptophan [cytosol]
   Genes: V3C99_004581 or V3C99_007156
   Evidence: PMID 14770309, 14770310

778. MAR05513
   methionine [cytosol] + phenylalanine [extracellular] <-> methionine [extracellular] + phenylalanine [cytosol]
   Genes: V3C99_004581 or V3C99_007156
   Evidence: PMID 14770309, 14770310

779. MAR05514
   methionine [cytosol] + tyrosine [extracellular] <-> methionine [extracellular] + tyrosine [cytosol]
   Genes: V3C99_004581 or V3C99_007156
   Evidence: PMID 14770309, 14770310

780. MAR05516
   leucine [cytosol] + methionine [extracellular] <-> leucine [extracellular] + methionine [cytosol]
   Genes: V3C99_004581 or V3C99_007156
   Evidence: PMID 14770309, 14770310

781. MAR05505
   leucine [cytosol] + serine [extracellular] <-> leucine [extracellular] + serine [cytosol]
   Genes: V3C99_004581 or V3C99_007156
   Evidence: PMID 14770309, 14770310

782. MAR05526
   leucine [cytosol] + tryptophan [extracellular] <-> leucine [extracellular] + tryptophan [cytosol]
   Genes: V3C99_004581 or V3C99_007156
   Evidence: PMID 14770309, 14770310

783. MAR05535
   leucine [cytosol] + phenylalanine [extracellular] <-> leucine [extracellular] + phenylalanine [cytosol]
   Genes: V3C99_004581 or V3C99_007156
   Evidence: PMID 14770309, 14770310

784. MAR05543
   leucine [cytosol] + tyrosine [extracellular] <-> leucine [extracellular] + tyrosine [cytosol]
   Genes: V3C99_004581 or V3C99_007156
   Evidence: PMID 14770309, 14770310

785. MAR05557
   leucine [cytosol] + proline [extracellular] <-> leucine [extracellular] + proline [cytosol]
   Genes: V3C99_004581 or V3C99_007156
   Evidence: PMID 14770309, 14770310

786. MAR05559
   leucine [cytosol] + valine [extracellular] <-> leucine [extracellular] + valine [cytosol]
   Genes: V3C99_004581 or V3C99_007156
   Evidence: PMID 14770309, 14770310

787. MAR05560
   leucine [cytosol] + threonine [extracellular] <-> leucine [extracellular] + threonine [cytosol]
   Genes: V3C99_004581 or V3C99_007156
   Evidence: PMID 14770309, 14770310

788. MAR05561
   homoserine [cytosol] + leucine [extracellular] <-> homoserine [extracellular] + leucine [cytosol]
   Genes: V3C99_004581 or V3C99_007156
   Evidence: PMID 14770309, 14770310

789. MAR05510
   homoserine [cytosol] + serine [extracellular] <-> homoserine [extracellular] + serine [cytosol]
   Genes: V3C99_004581 or V3C99_007156
   Evidence: PMID 14770309, 14770310

790. MAR05521
   homoserine [cytosol] + methionine [extracellular] <-> homoserine [extracellular] + methionine [cytosol]
   Genes: V3C99_004581 or V3C99_007156
   Evidence: PMID 14770309, 14770310

791. MAR05531
   homoserine [cytosol] + tryptophan [extracellular] <-> homoserine [extracellular] + tryptophan [cytosol]
   Genes: V3C99_004581 or V3C99_007156
   Evidence: PMID 14770309, 14770310

792. MAR05540
   homoserine [cytosol] + phenylalanine [extracellular] <-> homoserine [extracellular] + phenylalanine [cytosol]
   Genes: V3C99_004581 or V3C99_007156
   Evidence: PMID 14770309, 14770310

793. MAR05548
   homoserine [cytosol] + tyrosine [extracellular] <-> homoserine [extracellular] + tyrosine [cytosol]
   Genes: V3C99_004581 or V3C99_007156
   Evidence: PMID 14770309, 14770310

794. MAR05566
   homoserine [cytosol] + proline [extracellular] <-> homoserine [extracellular] + proline [cytosol]
   Genes: V3C99_004581 or V3C99_007156
   Evidence: PMID 14770309, 14770310

795. MAR05573
   homoserine [cytosol] + valine [extracellular] <-> homoserine [extracellular] + valine [cytosol]
   Genes: V3C99_004581 or V3C99_007156
   Evidence: PMID 14770309, 14770310

796. MAR05575
   homoserine [cytosol] + threonine [extracellular] <-> homoserine [extracellular] + threonine [cytosol]
   Genes: V3C99_004581 or V3C99_007156
   Evidence: PMID 14770309, 14770310

797. MAR05577
   homoserine [cytosol] + isoleucine [extracellular] <-> homoserine [extracellular] + isoleucine [cytosol]
   Genes: V3C99_004581 or V3C99_007156
   Evidence: PMID 14770309, 14770310

798. MAR05799
   glutamine [cytosol] + homoserine [extracellular] + Na+ [extracellular] -> glutamine [extracellular] + homoserine [cytosol] + Na+ [cytosol]
   Genes: V3C99_004581
   Evidence: PMID 14770309, 14770310

799. MAR05625
   glutamine [extracellular] + leucine [cytosol] + Na+ [extracellular] -> glutamine [cytosol] + leucine [extracellular] + Na+ [cytosol]
   Genes: V3C99_004581 or V3C99_007156
   Evidence: PMID 14770309, 14770310

800. MAR05724
   glutamine [cytosol] + leucine [extracellular] + Na+ [extracellular] -> glutamine [extracellular] + leucine [cytosol] + Na+ [cytosol]
   Genes: V3C99_004581
   Evidence: PMID 14770309, 14770310

801. MAR05626
   glutamine [extracellular] + Na+ [extracellular] + proline [cytosol] -> glutamine [cytosol] + Na+ [cytosol] + proline [extracellular]
   Genes: V3C99_004581 or V3C99_007156
   Evidence: PMID 14770309, 14770310

802. MAR05739
   glutamine [cytosol] + Na+ [extracellular] + proline [extracellular] -> glutamine [extracellular] + Na+ [cytosol] + proline [cytosol]
   Genes: V3C99_004581
   Evidence: PMID 14770309, 14770310

803. MAR05628
   glutamine [extracellular] + Na+ [extracellular] + valine [cytosol] -> glutamine [cytosol] + Na+ [cytosol] + valine [extracellular]
   Genes: V3C99_004581 or V3C99_007156
   Evidence: PMID 14770309, 14770310

804. MAR05769
   glutamine [cytosol] + Na+ [extracellular] + valine [extracellular] -> glutamine [extracellular] + Na+ [cytosol] + valine [cytosol]
   Genes: V3C99_004581
   Evidence: PMID 14770309, 14770310

805. MAR05629
   glutamine [extracellular] + Na+ [extracellular] + threonine [cytosol] -> glutamine [cytosol] + Na+ [cytosol] + threonine [extracellular]
   Genes: V3C99_004581
   Evidence: PMID 14770309, 14770310

806. MAR05784
   glutamine [cytosol] + Na+ [extracellular] + threonine [extracellular] -> glutamine [extracellular] + Na+ [cytosol] + threonine [cytosol]
   Genes: V3C99_004581
   Evidence: PMID 14770309, 14770310

807. MAR05630
   glutamine [extracellular] + homoserine [cytosol] + Na+ [extracellular] -> glutamine [cytosol] + homoserine [extracellular] + Na+ [cytosol]
   Genes: V3C99_004581 or V3C99_007156
   Evidence: PMID 14770309, 14770310

808. MAR05814
   glutamine [cytosol] + isoleucine [extracellular] + Na+ [extracellular] -> glutamine [extracellular] + isoleucine [cytosol] + Na+ [cytosol]
   Genes: V3C99_004581
   Evidence: PMID 14770309, 14770310

809. MAR05631
   glutamine [extracellular] + isoleucine [cytosol] + Na+ [extracellular] -> glutamine [cytosol] + isoleucine [extracellular] + Na+ [cytosol]
   Genes: V3C99_004581 or V3C99_007156
   Evidence: PMID 14770309, 14770310

810. MAR05909
   glutamine [cytosol] + lysine [extracellular] -> glutamine [extracellular] + lysine [cytosol]
   Genes: (V3C99_009916 or V3C99_011790) and V3C99_004581
   Evidence: PMID 14770309, 14770310

811. MAR05837
   glutamine [extracellular] + lysine [cytosol] + Na+ [extracellular] -> glutamine [cytosol] + lysine [extracellular] + Na+ [cytosol]
   Genes: V3C99_004581
   Evidence: PMID 14770309, 14770310

812. MAR05941
   glutamine [cytosol] + ornithine [extracellular] -> glutamine [extracellular] + ornithine [cytosol]
   Genes: (V3C99_009916 or V3C99_011790) and V3C99_004581
   Evidence: PMID 14770309, 14770310

813. MAR05839
   glutamine [extracellular] + Na+ [extracellular] + ornithine [cytosol] -> glutamine [cytosol] + Na+ [cytosol] + ornithine [extracellular]
   Genes: V3C99_004581
   Evidence: PMID 14770309, 14770310

814. MAR05957
   glutamine [cytosol] + histidine [extracellular] -> glutamine [extracellular] + histidine [cytosol]
   Genes: (V3C99_009916 or V3C99_011790) and V3C99_004581
   Evidence: PMID 14770309, 14770310

815. MAR05840
   glutamine [extracellular] + histidine [cytosol] + Na+ [extracellular] -> glutamine [cytosol] + histidine [extracellular] + Na+ [cytosol]
   Genes: V3C99_004581
   Evidence: PMID 14770309, 14770310

816. MAR05101
   glutamine [cytosol] + H+ [inner mitochondria] -> glutamine [mitochondria] + H+ [mitochondria]
   Evidence: PMID 11004451, 2015813

817. MAR05102
   glutamine [mitochondria] + H+ [inner mitochondria] -> glutamine [cytosol] + H+ [mitochondria]

818. L-Glutamine Transport via Electroneutral Transporter
   glutamine [cytosol] -> glutamine [mitochondria]

819. MAR05958
   histidine [extracellular] + serine [cytosol] -> histidine [cytosol] + serine [extracellular]
   Genes: (V3C99_009916 or V3C99_011790) and V3C99_004581
   Evidence: PMID 14770309, 14770310

820. MAR05845
   histidine [cytosol] + Na+ [extracellular] + serine [extracellular] -> histidine [extracellular] + Na+ [cytosol] + serine [cytosol]
   Genes: V3C99_004581
   Evidence: PMID 14770309, 14770310

821. MAR05959
   histidine [extracellular] + methionine [cytosol] -> histidine [cytosol] + methionine [extracellular]
   Genes: (V3C99_009916 or V3C99_011790) and V3C99_004581
   Evidence: PMID 14770309, 14770310

822. MAR05850
   histidine [cytosol] + methionine [extracellular] + Na+ [extracellular] -> histidine [extracellular] + methionine [cytosol] + Na+ [cytosol]
   Genes: V3C99_004581
   Evidence: PMID 14770309, 14770310

823. MAR05960
   histidine [extracellular] + tryptophan [cytosol] -> histidine [cytosol] + tryptophan [extracellular]
   Genes: (V3C99_009916 or V3C99_011790) and V3C99_004581
   Evidence: PMID 14770309, 14770310

824. MAR05855
   histidine [cytosol] + Na+ [extracellular] + tryptophan [extracellular] -> histidine [extracellular] + Na+ [cytosol] + tryptophan [cytosol]
   Genes: V3C99_004581
   Evidence: PMID 14770309, 14770310

825. MAR05961
   histidine [extracellular] + phenylalanine [cytosol] -> histidine [cytosol] + phenylalanine [extracellular]
   Genes: (V3C99_009916 or V3C99_011790) and V3C99_004581
   Evidence: PMID 14770309, 14770310

826. MAR05860
   histidine [cytosol] + Na+ [extracellular] + phenylalanine [extracellular] -> histidine [extracellular] + Na+ [cytosol] + phenylalanine [cytosol]
   Genes: V3C99_004581
   Evidence: PMID 14770309, 14770310

827. MAR05962
   histidine [extracellular] + tyrosine [cytosol] -> histidine [cytosol] + tyrosine [extracellular]
   Genes: (V3C99_009916 or V3C99_011790) and V3C99_004581
   Evidence: PMID 14770309, 14770310

828. MAR05865
   histidine [cytosol] + Na+ [extracellular] + tyrosine [extracellular] -> histidine [extracellular] + Na+ [cytosol] + tyrosine [cytosol]
   Genes: V3C99_004581
   Evidence: PMID 14770309, 14770310

829. MAR05964
   histidine [extracellular] + leucine [cytosol] -> histidine [cytosol] + leucine [extracellular]
   Genes: (V3C99_009916 or V3C99_011790) and V3C99_004581
   Evidence: PMID 14770309, 14770310

830. MAR05875
   histidine [cytosol] + leucine [extracellular] + Na+ [extracellular] -> histidine [extracellular] + leucine [cytosol] + Na+ [cytosol]
   Genes: V3C99_004581
   Evidence: PMID 14770309, 14770310

831. MAR05965
   histidine [extracellular] + proline [cytosol] -> histidine [cytosol] + proline [extracellular]
   Genes: (V3C99_009916 or V3C99_011790) and V3C99_004581
   Evidence: PMID 14770309, 14770310

832. MAR05880
   histidine [cytosol] + Na+ [extracellular] + proline [extracellular] -> histidine [extracellular] + Na+ [cytosol] + proline [cytosol]
   Genes: V3C99_004581
   Evidence: PMID 14770309, 14770310

833. MAR05967
   histidine [extracellular] + valine [cytosol] -> histidine [cytosol] + valine [extracellular]
   Genes: (V3C99_009916 or V3C99_011790) and V3C99_004581
   Evidence: PMID 14770309, 14770310

834. MAR05890
   histidine [cytosol] + Na+ [extracellular] + valine [extracellular] -> histidine [extracellular] + Na+ [cytosol] + valine [cytosol]
   Genes: V3C99_004581
   Evidence: PMID 14770309, 14770310

835. MAR05968
   histidine [extracellular] + threonine [cytosol] -> histidine [cytosol] + threonine [extracellular]
   Genes: (V3C99_009916 or V3C99_011790) and V3C99_004581
   Evidence: PMID 14770309, 14770310

836. MAR05895
   histidine [cytosol] + Na+ [extracellular] + threonine [extracellular] -> histidine [extracellular] + Na+ [cytosol] + threonine [cytosol]
   Genes: V3C99_004581
   Evidence: PMID 14770309, 14770310

837. MAR05969
   histidine [extracellular] + homoserine [cytosol] -> histidine [cytosol] + homoserine [extracellular]
   Genes: (V3C99_009916 or V3C99_011790) and V3C99_004581
   Evidence: PMID 14770309, 14770310

838. MAR05900
   histidine [cytosol] + homoserine [extracellular] + Na+ [extracellular] -> histidine [extracellular] + homoserine [cytosol] + Na+ [cytosol]
   Genes: V3C99_004581
   Evidence: PMID 14770309, 14770310

839. MAR05970
   histidine [extracellular] + isoleucine [cytosol] -> histidine [cytosol] + isoleucine [extracellular]
   Genes: (V3C99_009916 or V3C99_011790) and V3C99_004581
   Evidence: PMID 14770309, 14770310

840. MAR05905
   histidine [cytosol] + isoleucine [extracellular] + Na+ [extracellular] -> histidine [extracellular] + isoleucine [cytosol] + Na+ [cytosol]
   Genes: V3C99_004581
   Evidence: PMID 14770309, 14770310

841. MAR05511
   isoleucine [cytosol] + serine [extracellular] <-> isoleucine [extracellular] + serine [cytosol]
   Genes: V3C99_004581 or V3C99_007156
   Evidence: PMID 14770309, 14770310

842. MAR05522
   isoleucine [cytosol] + methionine [extracellular] <-> isoleucine [extracellular] + methionine [cytosol]
   Genes: V3C99_004581 or V3C99_007156
   Evidence: PMID 14770309, 14770310

843. MAR05532
   isoleucine [cytosol] + tryptophan [extracellular] <-> isoleucine [extracellular] + tryptophan [cytosol]
   Genes: V3C99_004581 or V3C99_007156
   Evidence: PMID 14770309, 14770310

844. MAR05541
   isoleucine [cytosol] + phenylalanine [extracellular] <-> isoleucine [extracellular] + phenylalanine [cytosol]
   Genes: V3C99_004581 or V3C99_007156
   Evidence: PMID 14770309, 14770310

845. MAR05549
   isoleucine [cytosol] + tyrosine [extracellular] <-> isoleucine [extracellular] + tyrosine [cytosol]
   Genes: V3C99_004581 or V3C99_007156
   Evidence: PMID 14770309, 14770310

846. MAR05562
   isoleucine [cytosol] + leucine [extracellular] <-> isoleucine [extracellular] + leucine [cytosol]
   Genes: V3C99_004581 or V3C99_007156
   Evidence: PMID 14770309, 14770310

847. MAR05567
   isoleucine [cytosol] + proline [extracellular] <-> isoleucine [extracellular] + proline [cytosol]
   Genes: V3C99_004581 or V3C99_007156
   Evidence: PMID 14770309, 14770310

848. MAR05574
   isoleucine [cytosol] + valine [extracellular] <-> isoleucine [extracellular] + valine [cytosol]
   Genes: V3C99_004581 or V3C99_007156
   Evidence: PMID 14770309, 14770310

849. MAR05576
   isoleucine [cytosol] + threonine [extracellular] <-> isoleucine [extracellular] + threonine [cytosol]
   Genes: V3C99_004581 or V3C99_007156
   Evidence: PMID 14770309, 14770310

850. MAR05815
   isoleucine [extracellular] + Na+ [extracellular] + serine [cytosol] -> isoleucine [cytosol] + Na+ [cytosol] + serine [extracellular]
   Genes: V3C99_004581
   Evidence: PMID 14770309, 14770310

851. MAR05646
   isoleucine [cytosol] + Na+ [extracellular] + serine [extracellular] -> isoleucine [extracellular] + Na+ [cytosol] + serine [cytosol]
   Genes: V3C99_004581 or V3C99_007156
   Evidence: PMID 14770309, 14770310

852. MAR05816
   isoleucine [extracellular] + methionine [cytosol] + Na+ [extracellular] -> isoleucine [cytosol] + methionine [extracellular] + Na+ [cytosol]
   Genes: V3C99_004581
   Evidence: PMID 14770309, 14770310

853. MAR05661
   isoleucine [cytosol] + methionine [extracellular] + Na+ [extracellular] -> isoleucine [extracellular] + methionine [cytosol] + Na+ [cytosol]
   Genes: V3C99_004581 or V3C99_007156
   Evidence: PMID 14770309, 14770310

854. MAR05817
   isoleucine [extracellular] + Na+ [extracellular] + tryptophan [cytosol] -> isoleucine [cytosol] + Na+ [cytosol] + tryptophan [extracellular]
   Genes: V3C99_004581
   Evidence: PMID 14770309, 14770310

855. MAR05676
   isoleucine [cytosol] + Na+ [extracellular] + tryptophan [extracellular] -> isoleucine [extracellular] + Na+ [cytosol] + tryptophan [cytosol]
   Genes: V3C99_004581 or V3C99_007156
   Evidence: PMID 14770309, 14770310

856. MAR05818
   isoleucine [extracellular] + Na+ [extracellular] + phenylalanine [cytosol] -> isoleucine [cytosol] + Na+ [cytosol] + phenylalanine [extracellular]
   Genes: V3C99_004581
   Evidence: PMID 14770309, 14770310

857. MAR05691
   isoleucine [cytosol] + Na+ [extracellular] + phenylalanine [extracellular] -> isoleucine [extracellular] + Na+ [cytosol] + phenylalanine [cytosol]
   Genes: V3C99_004581
   Evidence: PMID 14770309, 14770310

858. MAR05819
   isoleucine [extracellular] + Na+ [extracellular] + tyrosine [cytosol] -> isoleucine [cytosol] + Na+ [cytosol] + tyrosine [extracellular]
   Genes: V3C99_004581
   Evidence: PMID 14770309, 14770310

859. MAR05706
   isoleucine [cytosol] + Na+ [extracellular] + tyrosine [extracellular] -> isoleucine [extracellular] + Na+ [cytosol] + tyrosine [cytosol]
   Genes: V3C99_004581
   Evidence: PMID 14770309, 14770310

860. MAR05821
   isoleucine [extracellular] + leucine [cytosol] + Na+ [extracellular] -> isoleucine [cytosol] + leucine [extracellular] + Na+ [cytosol]
   Genes: V3C99_004581
   Evidence: PMID 14770309, 14770310

861. MAR05736
   isoleucine [cytosol] + leucine [extracellular] + Na+ [extracellular] -> isoleucine [extracellular] + leucine [cytosol] + Na+ [cytosol]
   Genes: V3C99_004581
   Evidence: PMID 14770309, 14770310

862. MAR05822
   isoleucine [extracellular] + Na+ [extracellular] + proline [cytosol] -> isoleucine [cytosol] + Na+ [cytosol] + proline [extracellular]
   Genes: V3C99_004581
   Evidence: PMID 14770309, 14770310

863. MAR05751
   isoleucine [cytosol] + Na+ [extracellular] + proline [extracellular] -> isoleucine [extracellular] + Na+ [cytosol] + proline [cytosol]
   Genes: V3C99_004581
   Evidence: PMID 14770309, 14770310

864. MAR05824
   isoleucine [extracellular] + Na+ [extracellular] + valine [cytosol] -> isoleucine [cytosol] + Na+ [cytosol] + valine [extracellular]
   Genes: V3C99_004581
   Evidence: PMID 14770309, 14770310

865. MAR05781
   isoleucine [cytosol] + Na+ [extracellular] + valine [extracellular] -> isoleucine [extracellular] + Na+ [cytosol] + valine [cytosol]
   Genes: V3C99_004581
   Evidence: PMID 14770309, 14770310

866. MAR05825
   isoleucine [extracellular] + Na+ [extracellular] + threonine [cytosol] -> isoleucine [cytosol] + Na+ [cytosol] + threonine [extracellular]
   Genes: V3C99_004581
   Evidence: PMID 14770309, 14770310

867. MAR05796
   isoleucine [cytosol] + Na+ [extracellular] + threonine [extracellular] -> isoleucine [extracellular] + Na+ [cytosol] + threonine [cytosol]
   Genes: V3C99_004581
   Evidence: PMID 14770309, 14770310

868. MAR05826
   homoserine [cytosol] + isoleucine [extracellular] + Na+ [extracellular] -> homoserine [extracellular] + isoleucine [cytosol] + Na+ [cytosol]
   Genes: V3C99_004581
   Evidence: PMID 14770309, 14770310

869. MAR05800
   homoserine [extracellular] + Na+ [extracellular] + serine [cytosol] -> homoserine [cytosol] + Na+ [cytosol] + serine [extracellular]
   Genes: V3C99_004581
   Evidence: PMID 14770309, 14770310

870. MAR05645
   homoserine [cytosol] + Na+ [extracellular] + serine [extracellular] -> homoserine [extracellular] + Na+ [cytosol] + serine [cytosol]
   Genes: V3C99_004581 or V3C99_007156
   Evidence: PMID 14770309, 14770310

871. MAR05801
   homoserine [extracellular] + methionine [cytosol] + Na+ [extracellular] -> homoserine [cytosol] + methionine [extracellular] + Na+ [cytosol]
   Genes: V3C99_004581
   Evidence: PMID 14770309, 14770310

872. MAR05660
   homoserine [cytosol] + methionine [extracellular] + Na+ [extracellular] -> homoserine [extracellular] + methionine [cytosol] + Na+ [cytosol]
   Genes: V3C99_004581 or V3C99_007156
   Evidence: PMID 14770309, 14770310

873. MAR05802
   homoserine [extracellular] + Na+ [extracellular] + tryptophan [cytosol] -> homoserine [cytosol] + Na+ [cytosol] + tryptophan [extracellular]
   Genes: V3C99_004581
   Evidence: PMID 14770309, 14770310

874. MAR05675
   homoserine [cytosol] + Na+ [extracellular] + tryptophan [extracellular] -> homoserine [extracellular] + Na+ [cytosol] + tryptophan [cytosol]
   Genes: V3C99_004581 or V3C99_007156
   Evidence: PMID 14770309, 14770310

875. MAR05803
   homoserine [extracellular] + Na+ [extracellular] + phenylalanine [cytosol] -> homoserine [cytosol] + Na+ [cytosol] + phenylalanine [extracellular]
   Genes: V3C99_004581
   Evidence: PMID 14770309, 14770310

876. MAR05690
   homoserine [cytosol] + Na+ [extracellular] + phenylalanine [extracellular] -> homoserine [extracellular] + Na+ [cytosol] + phenylalanine [cytosol]
   Genes: V3C99_004581
   Evidence: PMID 14770309, 14770310

877. MAR05804
   homoserine [extracellular] + Na+ [extracellular] + tyrosine [cytosol] -> homoserine [cytosol] + Na+ [cytosol] + tyrosine [extracellular]
   Genes: V3C99_004581
   Evidence: PMID 14770309, 14770310

878. MAR05705
   homoserine [cytosol] + Na+ [extracellular] + tyrosine [extracellular] -> homoserine [extracellular] + Na+ [cytosol] + tyrosine [cytosol]
   Genes: V3C99_004581
   Evidence: PMID 14770309, 14770310

879. MAR05806
   homoserine [extracellular] + leucine [cytosol] + Na+ [extracellular] -> homoserine [cytosol] + leucine [extracellular] + Na+ [cytosol]
   Genes: V3C99_004581
   Evidence: PMID 14770309, 14770310

880. MAR05735
   homoserine [cytosol] + leucine [extracellular] + Na+ [extracellular] -> homoserine [extracellular] + leucine [cytosol] + Na+ [cytosol]
   Genes: V3C99_004581
   Evidence: PMID 14770309, 14770310

881. MAR05807
   homoserine [extracellular] + Na+ [extracellular] + proline [cytosol] -> homoserine [cytosol] + Na+ [cytosol] + proline [extracellular]
   Genes: V3C99_004581
   Evidence: PMID 14770309, 14770310

882. MAR05750
   homoserine [cytosol] + Na+ [extracellular] + proline [extracellular] -> homoserine [extracellular] + Na+ [cytosol] + proline [cytosol]
   Genes: V3C99_004581
   Evidence: PMID 14770309, 14770310

883. MAR05809
   homoserine [extracellular] + Na+ [extracellular] + valine [cytosol] -> homoserine [cytosol] + Na+ [cytosol] + valine [extracellular]
   Genes: V3C99_004581
   Evidence: PMID 14770309, 14770310

884. MAR05780
   homoserine [cytosol] + Na+ [extracellular] + valine [extracellular] -> homoserine [extracellular] + Na+ [cytosol] + valine [cytosol]
   Genes: V3C99_004581
   Evidence: PMID 14770309, 14770310

885. MAR05810
   homoserine [extracellular] + Na+ [extracellular] + threonine [cytosol] -> homoserine [cytosol] + Na+ [cytosol] + threonine [extracellular]
   Genes: V3C99_004581
   Evidence: PMID 14770309, 14770310

886. MAR05795
   homoserine [cytosol] + Na+ [extracellular] + threonine [extracellular] -> homoserine [extracellular] + Na+ [cytosol] + threonine [cytosol]
   Genes: V3C99_004581
   Evidence: PMID 14770309, 14770310

887. MAR05811
   homoserine [extracellular] + isoleucine [cytosol] + Na+ [extracellular] -> homoserine [cytosol] + isoleucine [extracellular] + Na+ [cytosol]
   Genes: V3C99_004581
   Evidence: PMID 14770309, 14770310

888. MAR05921
   homoserine [cytosol] + lysine [extracellular] -> homoserine [extracellular] + lysine [cytosol]
   Genes: (V3C99_009916 or V3C99_011790) and V3C99_004581
   Evidence: PMID 14770309, 14770310

889. MAR05897
   homoserine [extracellular] + lysine [cytosol] + Na+ [extracellular] -> homoserine [cytosol] + lysine [extracellular] + Na+ [cytosol]
   Genes: V3C99_004581
   Evidence: PMID 14770309, 14770310

890. MAR05953
   homoserine [cytosol] + ornithine [extracellular] -> homoserine [extracellular] + ornithine [cytosol]
   Genes: (V3C99_009916 or V3C99_011790) and V3C99_004581
   Evidence: PMID 14770309, 14770310

891. MAR05899
   homoserine [extracellular] + Na+ [extracellular] + ornithine [cytosol] -> homoserine [cytosol] + Na+ [cytosol] + ornithine [extracellular]
   Genes: V3C99_004581
   Evidence: PMID 14770309, 14770310

892. Transport of L-Homoserine, Mitochondrial
   homoserine [mitochondria] <-> homoserine [cytosol]

893. MAR05094
   ornithine [extracellular] -> ornithine [cytosol]
   Genes: V3C99_011188 or V3C99_013404
   Evidence: PMID 14770310, 11004451, 15465786, 16082501, 17466261, 7718542, 10049700, 10072483, 10391915, 10574970, 11311135, 11389679, 11557028, 11564694, 11742812, 11827462, 12117417, 12824232, 14574404, 7690540, 9751058, 9759917, 12883891, 16288981, 1904693, 4424190, 6432599, 9868191

894. MAR05579
   lysine [cytosol] + ornithine [extracellular] <-> lysine [extracellular] + ornithine [cytosol]
   Genes: V3C99_004581 or V3C99_007156
   Evidence: PMID 14770309, 14770310

895. MAR05071
   lysine [extracellular] -> lysine [cytosol]
   Genes: V3C99_011188 or V3C99_013404
   Evidence: PMID 17466261, 7718542, 10049700, 10072483, 10391915, 10574970, 11004451, 11311135, 11389679, 11557028, 11564694, 11742812, 11827462, 12117417, 12824232, 14574404, 14770310, 7690540, 9751058, 9759917, 12883891, 16288981, 1904693, 4424190, 6432599, 9868191, 15465786, 16082501

Subsystem: Transport reactions